Secondary metabolism > terpenoids > methylerythritol phosphate (MEP) pathway > 4-diphosphocytidyl-2-C-methyl-D-erythritol kinase
Oropetium thomaeum, MapMan bin assignment (PLAZA 5.0)

Identifier: 9.1.2.5
Parent bin: Secondary metabolism > terpenoids > methylerythritol phosphate (MEP) pathway

Genes assigned to this bin (1):
- Ot_Chr3_g18606
